D-ribose degradation in Pseudomonas azotoformans

Class: Carbohydrate metabolism. Proteins placed by automatic annotation (unreviewed entries).

Sub-pathway: D-ribose 5-phosphate from beta-D-ribopyranose
Step 1 of 2: D-ribose pyranase (EC 5.4.99.62). Genes: rbsD (BLL37_05435, A0A1V2JTP1)
  beta-D-ribopyranose = beta-D-ribofuranose [RHEA:25432]
Step 2 of 2: ribokinase (EC 2.7.1.15). Genes: rbsK (BLL37_05430, A0A1V2JTG4)
  D-ribose + ATP = D-ribose 5-phosphate + ADP + H(+) [RHEA:13697]
